Pathway: Selenocompound metabolism - Clostridium beijerinckii NCIMB 8052
KEGG pathway cbe00450
Organism: Clostridium beijerinckii NCIMB 8052 (Prokaryotes > Bacteria > Clostridia > Clostridium)
Derived from the reference map by orthology, which does not show that the pathway is active here.
Class: Metabolism > Metabolism of other amino acids

Reactions:
* L-Selenocysteine => L-Alanine + Hydrogen selenide. L-Selenocysteine + Reduced acceptor <=> Hydrogen selenide + L-Alanine + Acceptor (R03599, EC 4.4.1.16). Catalysed by cysteine desulfurase / selenocysteine lyase: Cbei_1851, Cbei_0585.
* Selenate => Adenylyl selenate. ATP + Selenate <=> Diphosphate + Adenylyl selenate (R04929, EC 2.7.7.4). Catalysed by sulfate adenylyltransferase subunit 1: Cbei_4186; sulfate adenylyltransferase subunit 2: Cbei_4187.
* L-Selenocysteine => L-Selenocystathionine. O-Phosphorylhomoserine + L-Selenocysteine <=> L-Selenocystathionine + Orthophosphate (R04944, EC 2.5.1.48). Catalysed by cystathionine gamma-synthase: Cbei_0239.
* L-Selenocystathionine => Selenohomocysteine. L-Selenocystathionine + H2O <=> Selenohomocysteine + Ammonia + Pyruvate (R04941, EC 4.4.1.13). Catalysed by cysteine-S-conjugate beta-lyase: Cbei_0629, Cbei_0240; cysteine-S-conjugate beta-lyase: Cbei_1781, Cbei_2705.
* Selenohomocysteine => L-Selenomethionine. Selenohomocysteine + 5-Methyltetrahydropteroyltri-L-glutamate <=> L-Selenomethionine + Tetrahydropteroyltri-L-glutamate (R09365, EC 2.1.1.13). Catalysed by 5-methyltetrahydrofolate--homocysteine methyltransferase: Cbei_1402, Cbei_3100; methionine synthase / methylenetetrahydrofolate reductase (NADH): Cbei_1828.
* L-Selenomethionine => Selenomethionyl-tRNA(Met). ATP + L-Selenomethionine + tRNA(Met) <=> AMP + Diphosphate + Selenomethionyl-tRNA(Met) (R04773, EC 6.1.1.10). Catalysed by methionyl-tRNA synthetase: Cbei_3185, Cbei_0055.
* L-Selenocysteine => L-Selenocystathionine. O-Succinyl-L-homoserine + L-Selenocysteine <=> L-Selenocystathionine + Succinate (R04946, EC 2.5.1.48). Catalysed by cystathionine gamma-synthase: Cbei_0239.
* Selenate => Selenite. Selenite + H2O + Ferricytochrome c <=> Selenate + Ferrocytochrome c (R07229, EC 1.97.1.9). Catalysed by putative selenate reductase: Cbei_1973.
* Selenite => Hydrogen selenide. Hydrogen selenide + 3 NADP+ + 3 H2O <=> Selenite + 3 NADPH + 5 H+ (R03596, EC 1.8.1.9). Catalysed by thioredoxin reductase (NADPH): Cbei_3328, Cbei_0124, Cbei_2681, Cbei_0778.
* Methylselenic acid => Methaneselenol. 2 NADPH + 2 H+ + Methylselenic acid <=> 2 NADP+ + 2 H2O + Methaneselenol (R09372, EC 1.8.1.9). Catalysed by thioredoxin reductase (NADPH): Cbei_3328, Cbei_0124, Cbei_2681, Cbei_0778.
